Pathway: Selenocompound metabolism - Trabulsiella odontotermitis
KEGG pathway toe00450
Organism: Trabulsiella odontotermitis (Prokaryotes > Bacteria > Enterobacteria > Trabulsiella)
Projected from a reference pathway through KEGG orthologs, so not all of it need apply to this organism.
Class: Metabolism > Metabolism of other amino acids

[Reactions]
  L-Selenocysteine => L-Alanine + Hydrogen selenide. L-Selenocysteine + Reduced acceptor <=> Hydrogen selenide + L-Alanine + Acceptor (R03599, EC 4.4.1.16). Catalysed by cysteine desulfurase / selenocysteine lyase: sufS (QMG90_11995).
  Hydrogen selenide => Selenophosphoric acid. ATP + Hydrogen selenide + H2O <=> AMP + Selenophosphoric acid + Orthophosphate (R03595, EC 2.7.9.3). Catalysed by selenide, water dikinase: selD (QMG90_10095).
  L-Seryl-tRNA(Sec) + Selenophosphoric acid => L-Selenocysteinyl-tRNA(Sec). L-Seryl-tRNA(Sec) + Selenophosphoric acid <=> L-Selenocysteinyl-tRNA(Sec) + Orthophosphate (R08219, EC 2.9.1.1). Catalysed by L-seryl-tRNA(Ser) seleniumtransferase: selA (QMG90_00540), QMG90_19195.
  Selenate => Adenylyl selenate. ATP + Selenate <=> Diphosphate + Adenylyl selenate (R04929, EC 2.7.7.4). Catalysed by sulfate adenylyltransferase subunit 1: cysN (QMG90_05555); sulfate adenylyltransferase subunit 2: cysD (QMG90_05550).
  Se-Methyl-L-selenocysteine => Methaneselenol. Se-Methyl-L-selenocysteine + H2O <=> Pyruvate + Ammonia + Methaneselenol (R09366, EC 4.4.1.1). Catalysed by cystathionine gamma-lyase: QMG90_03030.
  L-Selenocysteine => L-Selenocystathionine. O-Phosphorylhomoserine + L-Selenocysteine <=> L-Selenocystathionine + Orthophosphate (R04944, EC 2.5.1.48). Catalysed by cystathionine gamma-synthase: metB (QMG90_21520).
  L-Selenocystathionine => Selenohomocysteine. L-Selenocystathionine + H2O <=> Selenohomocysteine + Ammonia + Pyruvate (R04941, EC 4.4.1.13). Catalysed by cysteine-S-conjugate beta-lyase: metC (QMG90_03305), metC (QMG90_18540); cysteine-S-conjugate beta-lyase: QMG90_11695.
  Selenohomocysteine => L-Selenomethionine. Selenohomocysteine + 5-Methyltetrahydropteroyltri-L-glutamate <=> L-Selenomethionine + Tetrahydropteroyltri-L-glutamate (R09365, EC 2.1.1.13, 2.1.1.14). Catalysed by 5-methyltetrahydrofolate--homocysteine methyltransferase: metH (QMG90_20600); 5-methyltetrahydropteroyltriglutamate--homocysteine methyltransferase: metE (QMG90_20965).
  L-Selenomethionine => Methaneselenol. L-Selenomethionine + H2O <=> Methaneselenol + Ammonia + 2-Oxobutanoate (R04770, EC 4.4.1.1). Catalysed by cystathionine gamma-lyase: QMG90_03030.
  L-Selenomethionine => Selenomethionyl-tRNA(Met). ATP + L-Selenomethionine + tRNA(Met) <=> AMP + Diphosphate + Selenomethionyl-tRNA(Met) (R04773, EC 6.1.1.10). Catalysed by methionyl-tRNA synthetase: metG (QMG90_14075).
  L-Selenocysteine => L-Selenocystathionine. O-Succinyl-L-homoserine + L-Selenocysteine <=> L-Selenocystathionine + Succinate (R04946, EC 2.5.1.48). Catalysed by cystathionine gamma-synthase: metB.
  Selenate => Selenite. Selenite + H2O + Ferricytochrome c <=> Selenate + Ferrocytochrome c (R07229, EC 1.97.1.9). Catalysed by putative selenate reductase: ygfK (QMG90_02860); putative selenate reductase FAD-binding subunit: ygfM (QMG90_02850).
  Selenite => Hydrogen selenide. Hydrogen selenide + 3 NADP+ + 3 H2O <=> Selenite + 3 NADPH + 5 H+ (R03596, EC 1.8.1.9). Catalysed by thioredoxin reductase (NADPH): trxB (QMG90_08645).
  Methylselenic acid => Methaneselenol. 2 NADPH + 2 H+ + Methylselenic acid <=> 2 NADP+ + 2 H2O + Methaneselenol (R09372, EC 1.8.1.9). Catalysed by thioredoxin reductase (NADPH): trxB.
